Tetrahydrofolate biosynthesis in endosymbiont of Riftia pachyptila (vent Ph05)

Class: Cofactor biosynthesis. Proteins placed by automatic annotation (unreviewed entries).

Sub-pathway: 2-amino-4-hydroxy-6-hydroxymethyl-7,8-dihydropteridine diphosphate from 7,8-dihydroneopterin triphosphate
Step 3 of 4: dihydroneopterin aldolase (EC 4.1.2.25); 7,8-dihydroneopterin epimerase (EC 5.1.99.8). Genes: folB (Rifp1Sym_be00080, G2DCR4)
  7,8-dihydroneopterin = 6-hydroxymethyl-7,8-dihydropterin + glycolaldehyde [RHEA:10540]
  7,8-dihydroneopterin = 7,8-dihydromonapterin [RHEA:45328]

Sub-pathway: 7,8-dihydrofolate from 2-amino-4-hydroxy-6-hydroxymethyl-7,8-dihydropteridine diphosphate and 4-aminobenzoate
Step 1 of 2: dihydropteroate synthase (EC 2.5.1.15). Genes: folP (Rifp1Sym_bl00160, G2DDC3)
  (7,8-dihydropterin-6-yl)methyl diphosphate + 4-aminobenzoate = 7,8-dihydropteroate + diphosphate [RHEA:19949]
Step 2 of 2: tetrahydrofolate synthase (EC 6.3.2.17); dihydrofolate synthase (EC 6.3.2.12). Genes: folC (Rifp1Sym_dy00080, G2DGV7)
  (6S)-5,6,7,8-tetrahydrofolyl-(gamma-L-Glu)(n) + L-glutamate + ATP = (6S)-5,6,7,8-tetrahydrofolyl-(gamma-L-Glu)(n+1) + ADP + phosphate + H(+) [RHEA:10580]
  7,8-dihydropteroate + L-glutamate + ATP = 7,8-dihydrofolate + ADP + phosphate + H(+) [RHEA:23584]
  (6R)-5,10-methylenetetrahydrofolyl-(gamma-L-Glu)(n) + L-glutamate + ATP = (6R)-5,10-methylenetetrahydrofolyl-(gamma-L-Glu)(n+1) + ADP + phosphate + H(+) [RHEA:51912]
  10-formyltetrahydrofolyl-(gamma-L-Glu)(n) + L-glutamate + ATP = 10-formyltetrahydrofolyl-(gamma-L-Glu)(n+1) + ADP + phosphate + H(+) [RHEA:51904]

Sub-pathway: 5,6,7,8-tetrahydrofolate from 7,8-dihydrofolate
Step 1 of 1: dihydrofolate reductase (EC 1.5.1.3). Genes: Rifp1Sym_ac00420 (G2D9H1)
  (6S)-5,6,7,8-tetrahydrofolate + NADP(+) = 7,8-dihydrofolate + NADPH + H(+) [RHEA:15009]

Not placed at a step:
Other members. Genes: folK2 (Rifp1Sym_be00090, G2DCR5), folK1 (Rifp1Sym_da00150, G2DFZ2)
